Organism: Acidithiobacillus caldus SM-1. Proteins placed by automatic annotation (unreviewed entries).

Other members. Genes: acpP (Atc_1017, F9ZL80)

Pathway: KDO(2)-lipid A biosynthesis (glycolipid biosynthesis) in Acidithiobacillus caldus SM-1.
